A KEGG organism pathway
Organism: Paenibacillus spongiae (Prokaryotes > Bacteria > Bacilli > Paenibacillus)
The steps and any description are KEGG's general ones. This genome's genes are matched to them by orthology.

Reactions
- Cephalosporin C => Deacetylcephalosporin C. Cephalosporin C + H2O <=> Deacetylcephalosporin C + Acetate (R03062, EC 3.1.1.41). Catalysed by cephalosporin-C deacetylase: L1F29_07705.
- Penicillin => Penicilloic acid. Penicillin + H2O <=> Penicilloic acid (R06363, EC 3.5.2.6). Catalysed by beta-lactamase class A: bla (L1F29_14465).

This pathway is Penicillin and cephalosporin biosynthesis - Paenibacillus spongiae.
KEGG pathway pspn00311
Class: Metabolism > Biosynthesis of other secondary metabolites
